L-homocysteine biosynthesis in Desulfuribacillus stibiiarsenatis

Class: Amino-acid biosynthesis. Proteins placed by automatic annotation (unreviewed entries).

Sub-pathway: L-homocysteine from S-adenosyl-L-homocysteine
Step 1 of 1: adenosylhomocysteinase (EC 3.13.2.1). Genes: ahcY (BHU72_07645, A0A1E5L3K3)
  S-adenosyl-L-homocysteine + H2O = L-homocysteine + adenosine [RHEA:21708]
